Organism: Ruegeria atlantica. Proteins placed by automatic annotation (unreviewed entries).

Member: phosphatidylglycerol--prolipoprotein diacylglyceryl transferase (EC 2.5.1.145). Genes: lgt (RUM4293_04570, A0A0P1EAH0)
  L-cysteinyl-[prolipoprotein] + a 1,2-diacyl-sn-glycero-3-phospho-(1'-sn-glycerol) = an S-1,2-diacyl-sn-glyceryl-L-cysteinyl-[prolipoprotein] + sn-glycerol 1-phosphate + H(+) [RHEA:56712]

Pathway: lipoprotein biosynthesis (diacylglyceryl transfer) (protein modification) in Ruegeria atlantica.
